Thymidylate biosynthesis in Aquirhabdus parva HYN0046

Genome GCF_003351745.1 (Gammaproteobacteria); 5 of 7 orthologous groups present.

- NrdD, Anaerobic ribonucleoside-triphosphate reductase (COG1328; EC 1.1.98.6): HYN46_RS14785 (WP_114900104.1, 957 aa)
- Dcd, dCTP deaminase (COG0717; EC 3.5.4.13): HYN46_RS02560 (WP_114897967.1, 189 aa)
- Dut, dUTP pyrophosphatase (dUTPase) (COG0756; EC 3.6.1.23): HYN46_RS10310 (WP_114899305.1, 150 aa)
- ThyA, Thymidylate synthase (COG0207; EC 2.1.1.45): HYN46_RS00670 (WP_114897650.1, 280 aa)
- Tmk, Thymidylate kinase (COG0125; EC 2.7.4.9): HYN46_RS09230 (WP_114899114.1, 197 aa)
Not found in this genome: Dut2 (COG4508), ThyX (COG1351)
